Phenylacetate degradation in Kytococcus schroeteri

Class: Aromatic compound metabolism. Proteins placed by automatic annotation (unreviewed entries).

Member: phenylacetate--CoA ligase (EC 6.2.1.30). Genes: paaF (CYJ76_09510, A0A2I1P8W8)
  2-phenylacetate + ATP + CoA = phenylacetyl-CoA + AMP + diphosphate [RHEA:20956]
